# D-Amino acid metabolism - Bombus pyrosoma
KEGG pathway bpyo00470
Organism: Bombus pyrosoma (Eukaryotes > Animals > Insects > Hymenoptera)
Projected from a reference pathway through KEGG orthologs, so not all of it need apply to this organism.
Class: Metabolism > Metabolism of other amino acids

Reactions:
- cis-4-Hydroxy-D-proline => 1-Pyrroline-4-hydroxy-2-carboxylate. cis-4-Hydroxy-D-proline + Oxygen <=> 1-Pyrroline-4-hydroxy-2-carboxylate + Hydrogen peroxide (R04221, EC 1.4.3.3). Catalysed by D-amino-acid oxidase: Daao2 (122577816).
- D-Ornithine => 5-Amino-2-oxopentanoic acid. D-Ornithine + H2O + Oxygen <=> 5-Amino-2-oxopentanoic acid + Ammonia + Hydrogen peroxide (R02457, EC 1.4.3.3). Catalysed by D-amino-acid oxidase: Daao2.
- D-Arginine => 5-Guanidino-2-oxopentanoate. D-Arginine + H2O + Oxygen <=> 5-Guanidino-2-oxopentanoate + Ammonia + Hydrogen peroxide (R02923, EC 1.4.3.3). Catalysed by D-amino-acid oxidase: Daao2.
- D-Aspartate => Oxaloacetate. D-Aspartate + H2O + Oxygen <=> Oxaloacetate + Ammonia + Hydrogen peroxide (R00359, EC 1.4.3.1). Catalysed by D-aspartate oxidase: Daao1 (122577296).
- D-Glutamine => D-Glutamate. D-Glutamine + H2O <=> D-Glutamate + Ammonia (R01579, EC 3.5.1.2). Catalysed by glutaminase: GLS (122571030).
- D-Proline => 1-Pyrroline-2-carboxylate. D-Proline + Oxygen <=> 1-Pyrroline-2-carboxylate + Hydrogen peroxide (R02894, EC 1.4.3.3). Catalysed by D-amino-acid oxidase: Daao2.
